Organism: Thalassotalea piscium. Proteins placed by automatic annotation (unreviewed entries).

Member: aconitate hydratase (EC 4.2.1.3); 2-methylisocitrate dehydratase (EC 4.2.1.99). Genes: HNQ55_000004 (A0A7X0TRZ1)
  citrate = D-threo-isocitrate [RHEA:10336]
  (2S,3R)-3-hydroxybutane-1,2,3-tricarboxylate = 2-methyl-cis-aconitate + H2O [RHEA:17941]
Member: methylisocitrate lyase (EC 4.1.3.30). Genes: prpB (HNQ55_001727, A0A7X0NGU8)
  (2S,3R)-3-hydroxybutane-1,2,3-tricarboxylate = pyruvate + succinate [RHEA:16809]

Pathway: propanoate degradation (organic acid metabolism) in Thalassotalea piscium.
